Organism: Sequoiadendron giganteum
Source: MapMan bin assignment (PLAZA 5.0)

Genes assigned to this bin (1):
- SEGI_15318

MapMan bin: Protein translocation > peroxisome > PEX19 insertion system > PEX3-recruiting component PEX16
Identifier: 23.4.2.3
Parent bin: Protein translocation > peroxisome > PEX19 insertion system
